Exopolysaccharide biosynthesis - Candidatus Nitrososphaera gargensis
KEGG pathway nga00543
Organism: Candidatus Nitrososphaera gargensis (Prokaryotes > Archaea > Nitrososphaerota > Nitrososphaera)
Derived from the reference map by orthology, which does not show that the pathway is active here.
Class: Metabolism > Glycan biosynthesis and metabolism

Genes:
- Ngar_c02100: glycosyl transferase [K11936; EC 2.4.1.-]
